Target: Habp2
Organism: Mus musculus (translated from human by orthology)
Evidence: text mining, prediction, high-throughput screens or automatic expansion of pathway diagrams; not curated as such by hand
Identifier: E9QM92

Text-mined or predicted regulation:
- Transcription factors without a cited paper, each regulates transcription of Habp2: Cebpa, Ctcf, Ets1, Foxa1, Foxp1, Gata3, Mitf, Prdm14, Stat1, Tfap2c [PAZAR, DoRothEA confidence D]; Elf3 [ARACNe-GTEx, ReMap, DoRothEA confidence C]; Smad4 [ReMap, DoRothEA confidence D]